FMN biosynthesis in Usitatibacter palustris

Class: Cofactor biosynthesis. Proteins placed by automatic annotation (unreviewed entries).

Sub-pathway: FMN from riboflavin (ATP route)
Step 1 of 1: riboflavin kinase (EC 2.7.1.26); FAD synthase (EC 2.7.7.2). Genes: ribF (DSM104440_03244, A0A6M4H9Y5)
  riboflavin + ATP = FMN + ADP + H(+) [RHEA:14357]
  FMN + ATP + H(+) = FAD + diphosphate [RHEA:17237]
